Organism: Sulfitobacter marinus. Proteins placed by automatic annotation (unreviewed entries).

Other members. Genes: SAMN04488040_3234 (A0A1I6VCP0)

Pathway: bacterial cellulose biosynthesis (glycan metabolism) in Sulfitobacter marinus.
